(R)-pantothenate biosynthesis in Aquimarina brevivitae

Class: Cofactor biosynthesis. Proteins placed by automatic annotation (unreviewed entries).

Sub-pathway: (R)-pantoate from 3-methyl-2-oxobutanoate
Step 1 of 2: 3-methyl-2-oxobutanoate hydroxymethyltransferase (EC 2.1.2.11). Genes: panB (EV197_3323, A0A4V2F4U4)
  (6R)-5,10-methylene-5,6,7,8-tetrahydrofolate + 3-methyl-2-oxobutanoate + H2O = 2-dehydropantoate + (6S)-5,6,7,8-tetrahydrofolate [RHEA:11824]
Step 2 of 2: 2-dehydropantoate 2-reductase (EC 1.1.1.169). Genes: EV197_0853 (A0A4Q7PIJ4)
  (R)-pantoate + NADP(+) = 2-dehydropantoate + NADPH + H(+) [RHEA:16233]

Sub-pathway: beta-alanine from L-aspartate
Step 1 of 1: aspartate 1-decarboxylase (EC 4.1.1.11). Genes: panD (EV197_0595, A0A4Q7PG99)
  L-aspartate + H(+) = beta-alanine + CO2 [RHEA:19497]

Sub-pathway: (R)-pantothenate from (R)-pantoate and beta-alanine
Step 1 of 1: pantoate--beta-alanine ligase (AMP-forming) (EC 6.3.2.1). Genes: panC (EV197_0594, A0A4Q7PFX5)
  (R)-pantoate + beta-alanine + ATP = (R)-pantothenate + AMP + diphosphate + H(+) [RHEA:10912]
